Hydrogen sulfide biosynthesis in Cyclobacterium marinum DSM 745

Class: Sulfur metabolism. Proteins placed by automatic annotation (unreviewed entries).

Sub-pathway: sulfite from sulfate
Step 2 of 3: adenylyl-sulfate kinase (EC 2.7.1.25). Genes: cysC (Cycma_5094, G0J8H8)
  adenosine 5'-phosphosulfate + ATP = 3'-phosphoadenylyl sulfate + ADP + H(+) [RHEA:24152]
